# Glycerolipid metabolism - Myotis yumanensis (Yuma myotis)
KEGG pathway myum00561
Organism: Myotis yumanensis (Yuma myotis) (Eukaryotes > Animals > Mammals > Chiroptera)
Genes are placed on KEGG's reference pathway by orthology. The organism may not use every step.
Class: Metabolism > Lipid metabolism

## Triacylglycerol biosynthesis (module M00089, complete in this genome)
Step 1: sn-Glycerol 3-phosphate => 1-Acyl-sn-glycerol 3-phosphate. sn-Glycerol 3-phosphate + Acyl-CoA <=> 1-Acyl-sn-glycerol 3-phosphate + CoA (R00851, EC 2.3.1.15). Catalysed by glycerol-3-phosphate O-acyltransferase 1/2: 139019509, GPAM (139021734).
Step 2: 1-Acyl-sn-glycerol 3-phosphate => Phosphatidate. Phosphatidate + CoA <=> 1-Acyl-sn-glycerol 3-phosphate + Acyl-CoA (R02241, EC 2.3.1.51). Catalysed by lysophosphatidate acyltransferase: AGPAT1 (139012671), AGPAT2 (139020568); lysocardiolipin and lysophospholipid acyltransferase: LCLAT1 (139019796); lysophospholipid acyltransferase 1/2: MBOAT1 (139001912), MBOAT2 (139019675); lysophosphatidic acid acyltransferase / lysophosphatidylinositol acyltransferase: AGPAT3 (139004240), AGPAT4 (139012991); lysophosphatidiate acyltransferase: AGPAT5 (139005872).
Step 3: Phosphatidate => 1,2-Diacyl-sn-glycerol. Phosphatidate + H2O <=> 1,2-Diacyl-sn-glycerol + Orthophosphate (R02239, EC 3.1.3.4). Catalysed by phospholipid phosphatase: PLPP3 (139003407), PLPP1 (139008471), PLPP2 (139010743); phosphatidate phosphatase LPIN: LPIN2 (139013994), LPIN3 (139014146), LPIN1 (139019697); diacylglycerol diphosphate phosphatase / phosphatidate phosphatase: PLPP5 (139006001), PLPP4 (139022215).
Step 4: 1,2-Diacyl-sn-glycerol => Triacylglycerol. Triacylglycerol + CoA <=> 1,2-Diacyl-sn-glycerol + Acyl-CoA (R02251, EC 2.3.1.20). Catalysed by diacylglycerol O-acyltransferase 1: DGAT1 (138993345); diacylglycerol O-acyltransferase 2: DGAT2 (139017352); 2-acylglycerol O-acyltransferase 3: MOGAT3 (139008197).

## Acylglycerol degradation (module M00098, complete in this genome)
Step 1: Triacylglycerol => 1,2-Diacyl-sn-glycerol. Triacylglycerol + H2O <=> 1,2-Diacyl-sn-glycerol + Fatty acid (R02250, EC 3.1.1.3). Catalysed by pancreatic triacylglycerol lipase: 139021709; pancreatic lipase-related protein 1: 139021708; pancreatic lipase-related protein 2: 139021424, 139021429, 139021430; pancreatic lipase-related protein 3: PNLIPRP3 (139021432); gastric triacylglycerol lipase: 139021912; patatin-like phospholipase domain-containing protein 2: PNPLA2 (139018587); hepatic triacylglycerol lipase: LIPC (139003007); endothelial lipase: LIPG (139014202).
Step 2: 1,2-Diacyl-sn-glycerol => 1-Acylglycerol. 1,2-Diacyl-sn-glycerol + H2O <=> 1-Acylglycerol + Fatty acid (R02687, EC 3.1.1.3). Catalysed by pancreatic triacylglycerol lipase: 139021709; pancreatic lipase-related protein 1: 139021708; pancreatic lipase-related protein 2: 139021424, 139021429, 139021430; pancreatic lipase-related protein 3: PNLIPRP3; gastric triacylglycerol lipase: 139021912; patatin-like phospholipase domain-containing protein 2: PNPLA2; hepatic triacylglycerol lipase: LIPC; endothelial lipase: LIPG.
Step 3: 1-Acylglycerol => Glycerol. 1-Acylglycerol + H2O <=> Glycerol + Fatty acid (R01351, EC 3.1.1.23). Catalysed by acylglycerol lipase: MGLL (139014057); abhydrolase domain-containing protein 16A: ABHD16A (139012701).

## Further reactions
* Glycerol => sn-Glycerol 3-phosphate. ATP + Glycerol <=> ADP + sn-Glycerol 3-phosphate (R00847, EC 2.7.1.30). Catalysed by glycerol kinase: 139006609, GK2 (139006780).
* 1-Acylglycerol => 1-Acyl-sn-glycerol 3-phosphate. ATP + 1-Acylglycerol <=> ADP + 1-Acyl-sn-glycerol 3-phosphate (R02757, EC 2.7.1.94). Catalysed by acylglycerol kinase: AGK (139016264).
* 1-Acylglycerol => 1,2-Diacyl-sn-glycerol. Acyl-CoA + 1-Acylglycerol <=> CoA + 1,2-Diacyl-sn-glycerol (R03755, EC 2.3.1.22). Catalysed by 2-acylglycerol O-acyltransferase 3: MOGAT3; 2-acylglycerol O-acyltransferase 2: 139008198, MOGAT2 (139017351); 2-acylglycerol O-acyltransferase 1: MOGAT1 (139015054); DGAT1/2-independent enzyme synthesizing storage lipids: TMEM68 (138993549).
* 1,2-Diacyl-sn-glycerol => Phosphatidate. ATP + 1,2-Diacyl-sn-glycerol <=> ADP + Phosphatidate (R02240, EC 2.7.1.107). Catalysed by diacylglycerol kinase (ATP): DGKE (138994845), DGKQ (138998595), DGKG (139004023), DGKA (139007051), DGKD (139015119), DGKI (139016230), DGKB (139016384), DGKZ (139018905).
* Triacylglycerol => Fatty acid + 1,2-Diacyl-sn-glycerol. Glycerol + Fatty acid <=> Triacylglycerol (R01350, EC 3.1.1.34). Catalysed by lipoprotein lipase: LPL (139011179).
* 1-Acylglycerol => 1,2-Diacyl-sn-glycerol. 2,3-Dehydroacyl-CoA + 1-Acylglycerol <=> CoA + 1,2-Diacyl-sn-glycerol (R03756, EC 2.3.1.22). Catalysed by 2-acylglycerol O-acyltransferase 3: MOGAT3; 2-acylglycerol O-acyltransferase 2: 139008198, MOGAT2; 2-acylglycerol O-acyltransferase 1: MOGAT1; DGAT1/2-independent enzyme synthesizing storage lipids: TMEM68.
* Glycerone => Glycerone phosphate. ATP + Glycerone <=> ADP + Glycerone phosphate (R01011, EC 2.7.1.29). Catalysed by triose/dihydroxyacetone kinase / FAD-AMP lyase (cyclizing): TKFC (139018619).
* Glycerol <=> D-Glyceraldehyde. Glycerol + NAD+ <=> D-Glyceraldehyde + NADH + H+ (R01036, EC 1.1.1.21). Catalysed by aldehyde reductase: AKR1B1 (139016211), AKR1B10 (139016212).
* D-Glyceraldehyde <=> D-Glycerate. D-Glyceraldehyde + NAD+ + H2O <=> D-Glycerate + NADH + H+ (R01752, EC 1.2.1.3). Catalysed by aldehyde dehydrogenase (NAD+): ALDH3A2 (138994758), ALDH2 (138998171), ALDH16A1 (138999779), ALDH1B1 (139020997); aldehyde dehydrogenase family 9 member A1: ALDH9A1 (138996369); aldehyde dehydrogenase family 7 member A1: ALDH7A1 (139008848).
* D-Glycerate => 2-Phospho-D-glycerate. D-Glycerate + ATP <=> 2-Phospho-D-glycerate + ADP (R08572, EC 2.7.1.165). Catalysed by glycerate 2-kinase: GLYCTK (138992182).
* Glycerol <=> D-Glyceraldehyde. Glycerol + NADP+ <=> D-Glyceraldehyde + NADPH + H+ (R01041, EC 1.1.1.2, 1.1.1.21). Catalysed by alcohol dehydrogenase (NADP+): AKR1A1 (139003249); aldehyde reductase: AKR1B1, AKR1B10.

## Modules complete in this genome
* Acylglycerol degradation (M00098)
* Triacylglycerol biosynthesis (M00089)
